EMBL GEMs Sphingomonas koreensis ABOJV: Valine, leucine, and isoleucine metabolism
Organism: Sphingomonas koreensis ABOJV
20 reactions and 19 genes.
The model file names no subsystems; reactions are grouped by the subsystem or pathway that their identifiers have in BiGG, VMH, KEGG or MetaCyc, so a group may be only a fragment of its pathway.

reaction | equation | compartment | EC | gene rule | PMID
3-hydroxyisobutyryl-CoA hydrolase | H2O + (S)-3-Hydroxyisobutyryl-CoA => CoA + H+ + 3-Hydroxy-2-methylpropanoate | cytosol | 3.1.2.4 | BRX40_RS00055 [WP_075152964_1] | -
3-hydroxyisobutyrate dehydrogenase | NAD+ + 3-Hydroxy-2-methylpropanoate => H+ + NADH + (S)-Methylmalonate semialdehyde | cytosol | 1.1.1.35 | WP_083629765.1 | -
Acetolactate synthase | H+ + 2 Pyruvate => (S)-2-Acetolactate + CO2 | cytosol | 2.2.1.6 | WP_075151705.1 or (ilvN [WP_066580033_1] and BRX40_RS13460 [WP_075151943_1]) | -
Ketol-acid reductoisomerase (2,3-dihydroxy-3-methylbutanoate) | (R)-2,3-Dihydroxy-3-methylbutanoate + NADP+ <=> (S)-2-Acetolactate + H+ + NADPH | cytosol | 1.1.1.86 | ilvC [WP_066579941_1] | -
Acyl CoA dehydrogenase  isobutyryl CoA | O2 + 2 Isobutyryl-CoA => 2 H2O + 2 2-Methylprop-2-enoyl-CoA | cytosol | 1.3.99.2 | BRX40_RS17680 [WP_075152502_1] | -
Dihydroxy-acid dehydratase (2,3-dihydroxy-3-methylbutanoate) | (R)-2,3-Dihydroxy-3-methylbutanoate => 3-Methyl-2-oxobutanoate + H2O | cytosol | 4.2.1.9 | ilvD [WP_066579342_1] or BRX40_RS02750 [WP_066581323_1] or BRX40_RS01445 [WP_075150423_1] | -
2-isopropylmalate synthase | 3-Methyl-2-oxobutanoate + Acetyl-CoA + H2O => 3-Carboxy-3-hydroxy-4-methylpentanoate + CoA + H+ | cytosol | 2.3.3.13 | leuA [WP_075152311_1] | -
2-isopropylmalate hydratase | 2-Isopropylmaleate + H2O <=> 3-Carboxy-3-hydroxy-4-methylpentanoate | cytosol | 4.2.1.33 | leuC [WP_075153264_1] or (leuD [WP_066579363_1] and leuC [WP_075153264_1]) | -
Valine dehydrogenase | H2O + NAD+ + L-Valine <=> 3-Methyl-2-oxobutanoate + H+ + NADH + Ammonium | cytosol | 1.4.1.23, 1.4.1.9 | BRX40_RS13970 [WP_075152025_1] | -
Valine transaminase | 2-Oxoglutarate + L-Valine <=> 3-Methyl-2-oxobutanoate + L-Glutamate | cytosol | 2.6.1.6 | BRX40_RS17590 [WP_075152492_1] | -
Isoleucine transaminase | 2-Oxoglutarate + L-Isoleucine <=> (S)-3-Methyl-2-oxopentanoate + L-Glutamate | cytosol | 2.6.1.42 | BRX40_RS17590 [WP_075152492_1] | -
Leucine transaminase | 2-Oxoglutarate + L-Leucine <=> 4-Methyl-2-oxopentanoate + L-Glutamate | cytosol | 2.6.1.67 | BRX40_RS17590 [WP_075152492_1] | -
L leucine dehydrogenase | H2O + L-Leucine + NAD+ <=> 4-Methyl-2-oxopentanoate + H+ + NADH + Ammonium | cytosol | 1.4.1.9 | BRX40_RS13970 [WP_075152025_1] | -
3-isopropylmalate dehydrogenase | 3-Carboxy-2-hydroxy-4-methylpentanoate + NAD+ => 3-Carboxy-4-methyl-2-oxopentanoate + H+ + NADH | cytosol | 1.1.1.85 | leuB [WP_075152836_1] | -
2-Oxo-4-methyl-3-carboxypentanoate decarboxylation | 3-Carboxy-4-methyl-2-oxopentanoate + H+ => 4-Methyl-2-oxopentanoate + CO2 | cytosol | 1.1.1.85 | none (spontaneous) | -
3-isopropylmalate dehydratase | 3-Carboxy-2-hydroxy-4-methylpentanoate <=> 2-Isopropylmaleate + H2O | cytosol | 4.2.1.33 | leuC [WP_075153264_1] or (leuD [WP_066579363_1] and leuC [WP_075153264_1]) | -
L-threonine deaminase | L-Threonine => 2-Oxobutanoate + Ammonium | cytosol | 4.3.1.19 | WP_066575718.1 or WP_075152530.1 or BRX40_RS18175 [WP_075153328_1] | -
2-aceto-2-hydroxybutanoate synthase | 2-Oxobutanoate + H+ + Pyruvate => (S)-2-Aceto-2-hydroxybutanoate + CO2 | cytosol | 2.2.1.6 | ilvN [WP_066580033_1] and BRX40_RS13460 [WP_075151943_1] | -
Ketol-acid reductoisomerase (2-Acetolactate) | (S)-2-Aceto-2-hydroxybutanoate + H+ + NADPH <=> (R)-2,3-Dihydroxy-3-methylpentanoate + NADP+ | cytosol | 1.1.1.86 | ilvC [WP_066579941_1] | -
Dihydroxy-acid dehydratase (2,3-dihydroxy-3-methylpentanoate) | (R)-2,3-Dihydroxy-3-methylpentanoate => (S)-3-Methyl-2-oxopentanoate + H2O | cytosol | 4.2.1.9 | ilvD [WP_066579342_1] or BRX40_RS02750 [WP_066581323_1] or BRX40_RS01445 [WP_075150423_1] | -

Genes: BRX40_RS00055, ilvN, BRX40_RS13460, WP_075151705.1, BRX40_RS17680, ilvD, BRX40_RS02750, BRX40_RS01445, WP_083629765.1, BRX40_RS17590, leuB, leuC, leuD, leuA, ilvC, BRX40_RS13970, WP_066575718.1, WP_075152530.1, BRX40_RS18175